EMBL GEMs Methylocaldum szegediense O 12: Aromatic Compounds Degradation, B Ketoadipate pathway
Organism: Methylocaldum szegediense O 12
5 reactions and 2 genes.
The model file names no subsystems; reactions are grouped by the subsystem or pathway that their identifiers have in BiGG, VMH, KEGG or MetaCyc, so a group may be only a fragment of its pathway.

1. Catechol 1,2-dioxygenase; (CATDOX), EC 1.13.11.1
   O2 + Catechol => 2 H+ + Cis,cis-Muconate  (cytosol)

2. Muconate cycloisomerase (MUCCYCI), EC 5.5.1.1
   H+ + Cis,cis-Muconate <=> Mucolactone  (cytosol)
   Genes: WP_026610067.1

3. Mucolactone isomerase (MUCLI), EC 5.3.3.4
   Mucolactone <=> 5-Oxo-4,5-dihydrofuran-2-acetate  (cytosol)

4. 3-oxoadipate enol-lactone hydrolase (OXOAEL), EC 3.1.1.24
   H2O + 5-Oxo-4,5-dihydrofuran-2-acetate => H+ + 3-Oxoadipate  (cytosol)
   Genes: WP_026610464.1

5. 3-oxoadipate CoA-transferase (3OADPCOAT), EC 2.8.3.6
   Succinyl-CoA + 3-Oxoadipate => 3-Oxoadipyl-CoA + Succinate  (cytosol)

Genes: WP_026610067.1, WP_026610464.1